L-valine biosynthesis in Sphingobacterium alkalisoli

Class: Amino-acid biosynthesis. Proteins placed by automatic annotation (unreviewed entries).

Sub-pathway: L-valine from pyruvate
Step 1 of 4: acetolactate synthase (EC 2.2.1.6). Genes: ilvN (FAZ19_03600, A0A4U0H945), ilvB (FAZ19_03605, A0A4U0HCJ9)
  2 pyruvate + H(+) = (2S)-2-acetolactate + CO2 [RHEA:25249]
Step 2 of 4: ketol-acid reductoisomerase (NADP(+)) (EC 1.1.1.86); ketol-acid reductoisomerase [NAD(P)(+)] (EC 1.1.1.383). Genes: ilvC (FAZ19_03590, A0A4V5LZF1)
  (2R)-2,3-dihydroxy-3-methylbutanoate + NADP(+) = (2S)-2-acetolactate + NADPH + H(+) [RHEA:22068]
  (2R,3R)-2,3-dihydroxy-3-methylpentanoate + NADP(+) = (S)-2-ethyl-2-hydroxy-3-oxobutanoate + NADPH + H(+) [RHEA:13493]
Step 3 of 4: dihydroxy-acid dehydratase (EC 4.2.1.9). Genes: ilvD (FAZ19_03610, A0A4U0H8Z5)
  (2R)-2,3-dihydroxy-3-methylbutanoate = 3-methyl-2-oxobutanoate + H2O [RHEA:24809]
  (2R,3R)-2,3-dihydroxy-3-methylpentanoate = (S)-3-methyl-2-oxopentanoate + H2O [RHEA:27694]
Step 4 of 4: branched-chain-amino-acid transaminase (EC 2.6.1.42). Genes: FAZ19_13690 (A0A4U0GYH4)
  L-leucine + 2-oxoglutarate = 4-methyl-2-oxopentanoate + L-glutamate [RHEA:18321]
  L-valine + 2-oxoglutarate = 3-methyl-2-oxobutanoate + L-glutamate [RHEA:24813]
  L-isoleucine + 2-oxoglutarate = (S)-3-methyl-2-oxopentanoate + L-glutamate [RHEA:24801]
Step 4 of 4: branched-chain-amino-acid transaminase (EC 2.6.1.42). Genes: ilvE (FAZ19_03615, A0A4U0HA47)
  L-valine + 2-oxoglutarate = 3-methyl-2-oxobutanoate + L-glutamate [RHEA:24813]
  L-leucine + 2-oxoglutarate = 4-methyl-2-oxopentanoate + L-glutamate [RHEA:18321]
  L-isoleucine + 2-oxoglutarate = (S)-3-methyl-2-oxopentanoate + L-glutamate [RHEA:24801]
